L-arginine biosynthesis in Geodermatophilus ruber

Class: Amino-acid biosynthesis. Proteins placed by automatic annotation (unreviewed entries).

Sub-pathway: N(2)-acetyl-L-ornithine from L-glutamate
Step 1 of 4: amino-acid N-acetyltransferase (EC 2.3.1.1); glutamate N-acetyltransferase (EC 2.3.1.35). Genes: argJ (SAMN04488085_111158, A0A1I4HWK9)
  L-glutamate + acetyl-CoA = N-acetyl-L-glutamate + CoA + H(+) [RHEA:24292]
  N(2)-acetyl-L-ornithine + L-glutamate = N-acetyl-L-glutamate + L-ornithine [RHEA:15349]
Step 2 of 4: acetylglutamate kinase (EC 2.7.2.8). Genes: argB (SAMN04488085_111159, A0A1I4HXW0)
  N-acetyl-L-glutamate + ATP = N-acetyl-L-glutamyl 5-phosphate + ADP [RHEA:14629]
Step 3 of 4: N-acetyl-gamma-glutamyl-phosphate reductase (EC 1.2.1.38). Genes: argC (SAMN04488085_111157, A0A1I4HY57)
  N-acetyl-L-glutamate 5-semialdehyde + phosphate + NADP(+) = N-acetyl-L-glutamyl 5-phosphate + NADPH + H(+) [RHEA:21588]
Step 4 of 4: acetylornithine transaminase (EC 2.6.1.11). Genes: argD (SAMN04488085_111160, A0A1I4HWR6)
  N(2)-acetyl-L-ornithine + 2-oxoglutarate = N-acetyl-L-glutamate 5-semialdehyde + L-glutamate [RHEA:18049]

Sub-pathway: carbamoyl phosphate from bicarbonate
Step 1 of 1: carbamoyl-phosphate synthase (glutamine-hydrolyzing) (EC 6.3.5.5). Genes: carA (SAMN04488085_107120, A0A1I4FFX3)
  hydrogencarbonate + L-glutamine + 2 ATP + H2O = carbamoyl phosphate + L-glutamate + 2 ADP + phosphate + 2 H(+) [RHEA:18633]
  L-glutamine + H2O = L-glutamate + NH4(+) [RHEA:15889]
Step 1 of 1: carbamoyl-phosphate synthase (glutamine-hydrolyzing) (EC 6.3.5.5); carbamoyl-phosphate synthase (ammonia) (EC 6.3.4.16). Genes: carB (SAMN04488085_107119, A0A1I4FFW1)
  hydrogencarbonate + L-glutamine + 2 ATP + H2O = carbamoyl phosphate + L-glutamate + 2 ADP + phosphate + 2 H(+) [RHEA:18633]
  hydrogencarbonate + NH4(+) + 2 ATP = carbamoyl phosphate + 2 ADP + phosphate + 2 H(+) [RHEA:18029]

Sub-pathway: L-arginine from L-ornithine and carbamoyl phosphate
Step 2 of 3: argininosuccinate synthase (EC 6.3.4.5). Genes: argG (SAMN04488085_111163, A0A1I4HX91)
  L-citrulline + L-aspartate + ATP = 2-(N(omega)-L-arginino)succinate + AMP + diphosphate + H(+) [RHEA:10932]
Step 3 of 3: argininosuccinate lyase (EC 4.3.2.1). Genes: argH (SAMN04488085_111164, A0A1I4HY56)
  2-(N(omega)-L-arginino)succinate = fumarate + L-arginine [RHEA:24020]

Not placed at a step:
Other members. Genes: SAMN04488085_10382 (A0A1I4BK44), argR (SAMN04488085_111162, A0A1I4HX09)
